Glutamine biosynthesis in Alkalibacter rhizosphaerae ES005

Genome GCF_017352215.1 (Clostridia); 6 of 6 orthologous groups present.

- GdhA, Glutamate dehydrogenase (COG0334; EC 1.4.1.2;EC 1.4.1.4): J0B03_RS09005 (WP_207299282.1, 448 aa)
- GlnA, Glutamine synthetase (COG0174; EC 6.3.1.2): J0B03_RS09445 (WP_207299364.1, 442 aa)
- GltB1, Glutamate synthase domain 1 (COG0067; EC 1.4.1.13): J0B03_RS02620 (WP_207300322.1, 1526 aa)
- GltB2, Glutamate synthase domain 2 (COG0069; EC 1.4.1.13): J0B03_RS02620 (WP_207300322.1, 1526 aa)
- GltB3, Glutamate synthase domain 3 (COG0070; EC 1.4.1.13): J0B03_RS02620 (WP_207300322.1, 1526 aa)
- GltD, NADPH-dependent glutamate synthase small chain (COG0493; EC 1.4.1.13): J0B03_RS02615 (WP_207300321.1, 494 aa), J0B03_RS02970 (WP_207300387.1, 1034 aa), J0B03_RS05340 (WP_207300822.1, 463 aa)
